Organism: Triticum aestivum
Source: MapMan bin assignment (PLAZA 5.0)

Genes assigned to this bin (3):
- LOC123060984 (probable U6 snRNA-associated Sm-like protein LSm4)
- LOC123069570 (probable U6 snRNA-associated Sm-like protein LSm4)
- LOC123078062 (probable U6 snRNA-associated Sm-like protein LSm4)

MapMan bin: RNA processing > pre-mRNA splicing > U6-associated LSm accessory ribonucleoprotein complex > component LSm4
Identifier: 16.2.3.4
Parent bin: RNA processing > pre-mRNA splicing > U6-associated LSm accessory ribonucleoprotein complex
